Protein homeostasis > proteolysis > serine-type peptidase activities
Arabidopsis thaliana, MapMan bin assignment (PLAZA 5.0)

Identifier: 19.4.2
Parent bin: Protein homeostasis > proteolysis
Child terms with annotated genes: Protein homeostasis > proteolysis > serine-type peptidase activities > S8-class protease (subtilisin) families (52); Protein homeostasis > proteolysis > serine-type peptidase activities > S9-class plastidial glutamyl peptidase (CGEP) (1); Protein homeostasis > proteolysis > serine-type peptidase activities > S10-class serine carboxypeptidase (SCPL) (54); Protein homeostasis > proteolysis > serine-type peptidase activities > S1-class protease (Deg) (16); Protein homeostasis > proteolysis > serine-type peptidase activities > S16-class protease (LON) (9); Protein homeostasis > proteolysis > serine-type peptidase activities > S49-class plastidial protease (SppA) (1); Protein homeostasis > proteolysis > serine-type peptidase activities > S54-class protease (RBL)) (20); Protein homeostasis > proteolysis > serine-type peptidase activities > S28-class serine carboxypeptidase (7); Protein homeostasis > proteolysis > serine-type peptidase activities > mitochondrion Clp-type protease complex (4); Protein homeostasis > proteolysis > serine-type peptidase activities > chloroplast Clp-type protease complex (15)

Protein homeostasis > proteolysis > serine-type peptidase activities > S8-class protease (subtilisin) families (52):
ARA12 AT5G45640 AT5G58840 AT5G59130 SBTI1.1 AT5G44530 SBT3.12 ALE1 AT4G21323 AT1G66220 AT5G45650 ATSBT5.2 AT3G46850 AT3G14067 SLP3 AT4G15040 AT5G03620 AT4G10530 SBT4.12 AT4G20430 AT2G05920 SBT1.3 AT5G11940 AT4G10540 AT2G39850
SDD1 AT1G32950 S1P AT4G10510 AT4G10550 AT3G46840 SBT3.3 AT5G59190 AT5G67090 AT5G58820 AT4G10520 AT5G58830 AT5G59100 TPP2 XSP1 AT1G30600 UNE17 SBT4.13 SBT5.4 AT3G14240 AT1G32970 AT4G30020 AIR3 AT1G66210 SBT3.5
AT1G20150 SLP2

Protein homeostasis > proteolysis > serine-type peptidase activities > S9-class plastidial glutamyl peptidase (CGEP) (1):
AT2G47390

Protein homeostasis > proteolysis > serine-type peptidase activities > S10-class serine carboxypeptidase (SCPL) (54):
- scpl4 (serine carboxypeptidase-like 4)
- scpl37 (serine carboxypeptidase-like 37)
- AT2G22960 (alpha/beta-Hydrolases superfamily protein)
- scpl28 (serine carboxypeptidase-like 28)
- SCPL11 (serine carboxypeptidase-like 11)
- AT5G22960 (alpha/beta-Hydrolases superfamily protein)
- SCPL19 (serine carboxypeptidase-like 19)
- SCPL49 (SERINE CARBOXYPEPTIDASE-LIKE 49)
- scpl18 (serine carboxypeptidase-like 18)
- scpl2 (serine carboxypeptidase-like 2)
- scpl22 (serine carboxypeptidase-like 22)
- SCPL15 (serine carboxypeptidase-like 15)
- scpl6 (serine carboxypeptidase-like 6)
- SCPL43 (serine carboxypeptidase-like 43)
- SNG1 (sinapoylglucose 1)
- scpl41 (serine carboxypeptidase-like 41)
- SCPL12 (serine carboxypeptidase-like 12)
- scpl46 (serine carboxypeptidase-like 46)
- scpl44 (serine carboxypeptidase-like 44)
- SCPL9 (serine carboxypeptidase-like 9)
- scpl23 (serine carboxypeptidase-like 23)
- scpl25 (serine carboxypeptidase-like 25)
- scpl30 (serine carboxypeptidase-like 30)
- scpl31 (serine carboxypeptidase-like 31)
- scpl48 (serine carboxypeptidase-like 48)
- scpl36 (serine carboxypeptidase-like 36)
- scpl17 (serine carboxypeptidase-like 17)
- AT3G56540 (alpha/beta-Hydrolases superfamily protein)
- scpl14 (serine carboxypeptidase-like 14)
- SCPL51 (serine carboxypeptidase-like 51)
- scpl39 (serine carboxypeptidase-like 39)
- BRS1 (alpha/beta-Hydrolases superfamily protein)
- SCPL32 (serine carboxypeptidase-like 32)
- scpl47 (serine carboxypeptidase-like 47)
- SCPL45 (serine carboxypeptidase-like 45)
- SCPL7 (serine carboxypeptidase-like 7)
- scpl33 (serine carboxypeptidase-like 33)
- scpl1 (serine carboxypeptidase-like 1)
- scpl29 (serine carboxypeptidase-like 29)
- scpl40 (serine carboxypeptidase-like 40)
- SCPL27 (serine carboxypeptidase-like 27)
- scpl10 (serine carboxypeptidase-like 10)
- scpl50 (serine carboxypeptidase-like 50)
- scpl38 (serine carboxypeptidase-like 38)
- SCPL34 (serine carboxypeptidase-like 34)
- scpl21 (serine carboxypeptidase-like 21)
- scpl3 (serine carboxypeptidase-like 3)
- scpl16 (serine carboxypeptidase-like 16)
- scpl20 (serine carboxypeptidase-like 20)
- scpl42 (serine carboxypeptidase-like 42)
- SCPL13 (serine carboxypeptidase-like 13)
- scpl35 (serine carboxypeptidase-like 35)
- scpl5 (serine carboxypeptidase-like 5)
- scpl26 (serine carboxypeptidase-like 26)

Protein homeostasis > proteolysis > serine-type peptidase activities > S1-class protease (Deg) (16):
DEG1, DEG10, DEG11, DEG12, DEG13, DEG14, DEG15, DEG16, DEG2, DEG3, DEG4, DEG5, DEG6, DEG7, DEG8, DEG9

Protein homeostasis > proteolysis > serine-type peptidase activities > S16-class protease (LON) (9):
- LON1 (lon protease 1)
- AT1G35340 (ATP-dependent protease La (LON) domain protein)
- LON3 (lon protease 3)
- LON2 (lon protease 2)
- AT1G18660 (zinc finger (C3HC4-type RING finger) family protein)
- AT1G75460 (ATP-dependent protease La (LON) domain protein)
- AT2G25740 (ATP-dependent protease La (LON) domain protein)
- AT1G19740 (ATP-dependent protease La (LON) domain protein)
- LON4 (lon protease 4)

Protein homeostasis > proteolysis > serine-type peptidase activities > S49-class plastidial protease (SppA) (1):
- SPPA (signal peptide peptidase)

Protein homeostasis > proteolysis > serine-type peptidase activities > S54-class protease (RBL)) (20):
RBL1, AT1G74130, RBL15, RBL10, RBL13, AT1G74140, RBL6, RBL4, AT3G07950, AT2G41160, KOM, RBL5, RBL14, AT5G25640, RBL7, RBL2, RBL12, AT3G56740, AT5G38510, RBL3

Protein homeostasis > proteolysis > serine-type peptidase activities > S28-class serine carboxypeptidase (7):
- EDA2 (Serine carboxypeptidase S28 family protein)
- AT2G24280 (alpha/beta-Hydrolases superfamily protein)
- AT4G36195 (Serine carboxypeptidase S28 family protein)
- AT5G65760 (Serine carboxypeptidase S28 family protein)
- AT3G28680 (Serine carboxypeptidase S28 family protein)
- AT5G22860 (Serine carboxypeptidase S28 family protein)
- AT4G36190 (Serine carboxypeptidase S28 family protein)

Protein homeostasis > proteolysis > serine-type peptidase activities > mitochondrion Clp-type protease complex (4):
- CLPX (CLP protease regulatory subunit X)
- AT1G33360 (ATP-dependent Clp protease)
- AT5G49840 (ATP-dependent Clp protease)
- CLP2 (CLP protease proteolytic subunit 2)

Protein homeostasis > proteolysis > serine-type peptidase activities > chloroplast Clp-type protease complex (15):
AT1G09130, AT1G68660, AT2G03390, AT4G12060, AT4G25370, CLPC1, clpP, CLPP3, CLPP4, CLPP5, CLPP6, CLPR1, CLPR4, ERD1, HSP93-III
